Protein translocation > nucleus > nucleocytoplasmic transport > nuclear pore complex (NPC) > outer ring
Medicago truncatula, MapMan bin assignment (PLAZA 5.0)

Identifier: 23.5.1.1.1
Parent bin: Protein translocation > nucleus > nucleocytoplasmic transport > nuclear pore complex (NPC)
Child terms with annotated genes: Protein translocation > nucleus > nucleocytoplasmic transport > nuclear pore complex (NPC) > outer ring > scaffold nucleoporin (NUP160) (1); Protein translocation > nucleus > nucleocytoplasmic transport > nuclear pore complex (NPC) > outer ring > scaffold nucleoporin (ELYS) (1); Protein translocation > nucleus > nucleocytoplasmic transport > nuclear pore complex (NPC) > outer ring > scaffold nucleoporin (NUP107) (1); Protein translocation > nucleus > nucleocytoplasmic transport > nuclear pore complex (NPC) > outer ring > scaffold nucleoporin (NUP133) (1); Protein translocation > nucleus > nucleocytoplasmic transport > nuclear pore complex (NPC) > outer ring > scaffold nucleoporin (NUP96/MOS3) (1); Protein translocation > nucleus > nucleocytoplasmic transport > nuclear pore complex (NPC) > outer ring > scaffold nucleoporin (NUP75/85) (1); Protein translocation > nucleus > nucleocytoplasmic transport > nuclear pore complex (NPC) > outer ring > scaffold nucleoporin (NUP43) (1); Protein translocation > nucleus > nucleocytoplasmic transport > nuclear pore complex (NPC) > outer ring > scaffold nucleoporin (SEH1) (1); Protein translocation > nucleus > nucleocytoplasmic transport > nuclear pore complex (NPC) > outer ring > scaffold nucleoporin (ALADIN) (1); Protein translocation > nucleus > nucleocytoplasmic transport > nuclear pore complex (NPC) > outer ring > scaffold nucleoporin (RAE1) (3)

Protein translocation > nucleus > nucleocytoplasmic transport > nuclear pore complex (NPC) > outer ring > scaffold nucleoporin (NUP160) (1):
Medtr1g063180

Protein translocation > nucleus > nucleocytoplasmic transport > nuclear pore complex (NPC) > outer ring > scaffold nucleoporin (ELYS) (1):
- Medtr5g012940

Protein translocation > nucleus > nucleocytoplasmic transport > nuclear pore complex (NPC) > outer ring > scaffold nucleoporin (NUP107) (1):
Medtr8g022010

Protein translocation > nucleus > nucleocytoplasmic transport > nuclear pore complex (NPC) > outer ring > scaffold nucleoporin (NUP133) (1):
Medtr5g097260

Protein translocation > nucleus > nucleocytoplasmic transport > nuclear pore complex (NPC) > outer ring > scaffold nucleoporin (NUP96/MOS3) (1):
Medtr5g097890

Protein translocation > nucleus > nucleocytoplasmic transport > nuclear pore complex (NPC) > outer ring > scaffold nucleoporin (NUP75/85) (1):
- Medtr1g006690

Protein translocation > nucleus > nucleocytoplasmic transport > nuclear pore complex (NPC) > outer ring > scaffold nucleoporin (NUP43) (1):
Medtr4g130280

Protein translocation > nucleus > nucleocytoplasmic transport > nuclear pore complex (NPC) > outer ring > scaffold nucleoporin (SEH1) (1):
- Medtr6g072020

Protein translocation > nucleus > nucleocytoplasmic transport > nuclear pore complex (NPC) > outer ring > scaffold nucleoporin (ALADIN) (1):
Medtr7g088540

Protein translocation > nucleus > nucleocytoplasmic transport > nuclear pore complex (NPC) > outer ring > scaffold nucleoporin (RAE1) (3):
Medtr8g068875, Medtr1g492860, Medtr2g008410
